Glutathione metabolism - Xanthomonas hyacinthi
KEGG pathway xhy00480
Organism: Xanthomonas hyacinthi (Prokaryotes > Bacteria > other Gammaproteobacteria > Xanthomonas)
Projected from a reference pathway through KEGG orthologs, so not all of it need apply to this organism.
Only part of this genome's gene assignments is listed here.
Class: Metabolism > Metabolism of other amino acids

Reactions
- gamma-L-Glutamyl-L-cysteine => Glutathione. ATP + gamma-L-Glutamyl-L-cysteine + Glycine <=> ADP + Orthophosphate + Glutathione (R00497, EC 6.3.2.3). Catalysed by glutathione synthase: gshB (FZ025_15375).
- NADPH + Glutathione disulfide => NADP+ + Glutathione. 2 Glutathione + NADP+ <=> Glutathione disulfide + NADPH + H+ (R00115, EC 1.8.1.7). Catalysed by glutathione reductase (NADPH): gorA (FZ025_20565).
- Glutathione => Glutathione disulfide. Hydrogen peroxide + 2 Glutathione <=> Glutathione disulfide + 2 H2O (R00274, EC 1.11.1.9). Catalysed by glutathione peroxidase: FZ025_16755, FZ025_17830.
- Glutathione => Cys-Gly + L-Glutamate. Glutathione + H2O <=> Cys-Gly + L-Glutamate (R00494, EC 3.4.19.13). Catalysed by gamma-glutamyltranspeptidase / glutathione hydrolase: ggt (FZ025_01885), ggt (FZ025_12920).
- Glutathione + L-Amino acid => (5-L-Glutamyl)-L-amino acid + Cys-Gly. Glutathione + L-Amino acid <=> Cys-Gly + (5-L-Glutamyl)-L-amino acid (R01262, EC 2.3.2.2). Catalysed by gamma-glutamyltranspeptidase / glutathione hydrolase: ggt.
- RX + Glutathione => R-S-Glutathione. RX + Glutathione <=> Halide + R-S-Glutathione (R03522, EC 2.5.1.18). Catalysed by glutathione S-transferase: FZ025_00835, FZ025_02240, FZ025_07640, FZ025_16160, FZ025_16615, FZ025_16780.
- R-S-Glutathione => R-S-Cysteinylglycine + L-Glutamate. R-S-Glutathione + H2O <=> R-S-Cysteinylglycine + L-Glutamate (R03916, EC 2.3.2.2). Catalysed by gamma-glutamyltranspeptidase / glutathione hydrolase: ggt.
- NADP+ => NADPH. 6-Phospho-D-gluconate + NADP+ <=> D-Ribulose 5-phosphate + CO2 + NADPH + H+ (R01528, EC 1.1.1.44). Catalysed by 6-phosphogluconate dehydrogenase: gnd (FZ025_12280).
- NADP+ => NADPH. beta-D-Glucose 6-phosphate + NADP+ <=> D-Glucono-1,5-lactone 6-phosphate + NADPH + H+ (R02736, EC 1.1.1.363, 1.1.1.49). Catalysed by glucose-6-phosphate 1-dehydrogenase: zwf (FZ025_17410).
